Organism: Methanosarcina flavescens. Proteins placed by automatic annotation (unreviewed entries).

Sub-pathway: GMP from XMP (L-Gln route)
Step 1 of 1: GMP synthase (glutamine-hydrolyzing) (EC 6.3.5.2). Genes: guaA (AOB57_007430, A0A660HSI7), guaAA (AOB57_008115, A0A660HSQ3)
  XMP + L-glutamine + ATP + H2O = GMP + L-glutamate + AMP + diphosphate + 2 H(+) [RHEA:11680]

Pathway: GMP biosynthesis (purine metabolism) in Methanosarcina flavescens.
